TGF-beta signaling pathway - Vespa crabro (European hornet)
KEGG pathway vcrb04350
Organism: Vespa crabro (European hornet) (Eukaryotes > Animals > Insects > Hymenoptera)
Genes are placed on KEGG's reference pathway by orthology. The organism may not use every step.
Class: Environmental Information Processing > Signal transduction

The transforming growth factor-beta (TGF-beta) family members, which include TGF-betas, activins and bone morphogenetic proteins (BMPs), are structurally related secreted cytokines found in species ranging from worms and insects to mammals. A wide spectrum of cellular functions such as proliferation, apoptosis, differentiation and migration are regulated by TGF-beta family members. TGF-beta family member binds to the Type II receptor and recruits Type I, whereby Type II receptor phosphorylates and activates Type I. The Type I receptor, in turn, phosphorylates receptor-activated Smads ( R-Smads: Smad1, Smad2, Smad3, Smad5, and Smad8). Once phosphorylated, R-Smads associate with the co-mediator Smad, Smad4, and the heteromeric complex then translocates into the nucleus. In the nucleus, Smad complexes activate specific genes through cooperative interactions with other DNA-binding and coactivator (or co-repressor) proteins.

## Interactions and regulation (reference wiring, genes placed by orthology)
Key: -> activation, -| inhibition, => induced expression, =| repressed expression, --- binding, -+- dissociation, ..> indirect effect, -/- lost interaction, ... state change.
124428870 [BMP4] -> tkv/sax
tkv/sax -> Mad (phosphorylation)
tkv/sax --- wit; fra
Actbeta -> tkv/sax
124422299 [NBL1] -| gbb/124428870 [BMP4]
gbb/124428870 [BMP4] -> wit
sog -| gbb/124428870 [BMP4]
Mad -> Med
124430278 [BAMBI] -| tkv/sax
the complex of Med + Mad => emc
rl -| Mad; Smox
Smox -> Med
l(2)k09913/124423172 [TMEM53] -| Mad
MAN1 -| Mad; Smox
124430278 [BAMBI] -| babo
babo -> Smox (phosphorylation)
Dad -| Smox; Mad
Dad --- Smurf
Smurf -| babo
Sara -+- Smox
the complex of Med + Smox -> the complex of Dp + 124427959 [E2F4_5] + 124430858 [RBL1]
the complex of Dp + 124427959 [E2F4_5] + 124430858 [RBL1] =| Myc
the complex of SkpA + Cul1 + Roc1a -| Smox
124424351 [SKI] --- the complex of Smr + HDAC1 + Sin3A
the complex of 124424351 [SKI] + Smr + HDAC1 + Sin3A -| Med
124432825 [TGIF1] -| Smox
124421571 [FST] -| Actbeta
Actbeta -> put
124430278 [BAMBI] -| sax
sax -> Smox (phosphorylation)
Rho1 -> 124431310 [ROCK1]
mts/Pp2A-29B -> 124426492 [RPS6KB]/124426624 [RPS6KB] (dephosphorylation)

## Genes
sog (124432345): dorsal-ventral patterning protein Sog isoform X1 [K04657]
124422299: uncharacterized protein LOC124422299 isoform X1 [K19558]
124421571: follistatin-A isoform X1 [K04661]
124428870: protein decapentaplegic-like isoform X1 [K04662]
Actbeta (124427324): inhibin beta chain [K22687]
gbb (124424937): protein 60A [K16621]
124423954: thrombospondin type-1 domain-containing protein 4-like isoform X1 [K23377]
124431382: ADAMTS-like protein 4 isoform X1 [K23377]
tkv (124427283): bone morphogenetic protein receptor type-1B isoform X1 [K13578; EC 2.7.11.30]
sax (124426004): activin receptor type-1-like [K04675; EC 2.7.11.30]
wit (124425648): bone morphogenetic protein receptor type-2 isoform X1 [K04671; EC 2.7.11.30]
fra (124421964): neogenin isoform X1 [K06766]
babo (124422230): TGF-beta receptor type-1 isoform X1 [K04674; EC 2.7.11.30]
put (124427495): activin receptor type-2B [K13596; EC 2.7.11.30]
124430278: BMP and activin membrane-bound inhibitor homolog [K10162]
Mad (124421561): protein mothers against dpp [K04676]
Smox (124425402): mothers against decapentaplegic homolog 2 isoform X1 [K23605]
Med (124424179): mothers against decapentaplegic homolog 4 isoform X1 [K04501]
Dad (124426915): uncharacterized protein LOC124426915 [K04677]
Smurf (124424928): E3 ubiquitin-protein ligase SMURF2 isoform X1 [K04678; EC 2.3.2.26]
Sara (124426906): zinc finger FYVE domain-containing protein 16 isoform X1 [K04679]
Roc1a (124431779): RING-box protein 1A isoform X1 [K03868; EC 2.3.2.32]
Cul1 (124427639): cullin-1 isoform X1 [K03347]
SkpA (124432509): S-phase kinase-associated protein 1 [K03094]
rl (124429616): mitogen-activated protein kinase 1 [K04371; EC 2.7.11.24]
124423172: transmembrane protein 53 [K28359]
l(2)k09913 (124423638): transmembrane protein 53-B [K28359]
MAN1 (124431109): inner nuclear membrane protein Man1 isoform X1 [K19410]
Rho1 (124428124): ras-like GTP-binding protein Rho1 isoform X1 [K04513]
124431310: rho-associated protein kinase 2 isoform X1 [K04514; EC 2.7.11.39]
Pp2A-29B (124423265): serine/threonine-protein phosphatase 2A 65 kDa regulatory subunit [K03456]
mts (124429628): serine/threonine-protein phosphatase 2A catalytic subunit alpha isoform [K04382; EC 3.1.3.16]
124426492: ribosomal protein S6 kinase beta-1-like [K04688; EC 2.7.11.1]
124426624: ribosomal protein S6 kinase beta-1-like isoform X1 [K04688; EC 2.7.11.1]
emc (124432653): DNA-binding protein inhibitor ID-3 [K17696]
124430858: retinoblastoma-like protein 1 isoform X1 [K04681]
124427959: transcription factor E2F4-like [K04682]
Dp (124424745): transcription factor Dp-1 [K04683]
124432514: histone acetyltransferase p300 isoform X1 [K04498; EC 2.3.1.48]
124424351: ski oncogene [K26503]
Sin3A (124430394): paired amphipathic helix protein Sin3a isoform X1 [K11644]
HDAC1 (124430160): histone deacetylase HDAC1 [K06067; EC 3.5.1.98]
Smr (124430997): protein split ends isoform X1 [K04650]
124432825: homeobox protein AKR-like isoform X1 [K19383]
Myc (124433142): ras-interacting protein RIP3-like [K04377]
